EMBL GEMs Agrococcus carbonis DSM 22965: Exchange and demand reactions
Organism: Agrococcus carbonis DSM 22965
113 reactions.

Boundary reactions, extracellular space, both ways: (S)-Propane-1,2-diol; D-Glucose; H2O; H+; 2-Phosphoglycolate; L-Leucine; 4-Aminobenzoate; L-Alanine; Chloride; 4-Aminobutanoate; Acetoacetate; Acetaldehyde; Choline; N-Acetylneuraminate; Phosphate; R Acetoin; Acetyl-cystine-bimane; Ammonium; D-Alanyl-D-alanine; L-Cysteine; D-Alanine; L-Glutamine; Glycine; L-Serine; L-Threonine; L-Arginine; Allantoin; Cys-Gly; Maltose; Amylose (n=300 repeat units, alpha-1,4-glc); D Arabinose; Fe3+; L-Lysine; Ornithine; Potassium; L-Proline; Beta-Alanine; Bimane; Butanol; Butyrate (n-C4:0); Calcium; Catechol; Citrate; Magnesium; Mn2+; Co2+; Zinc; Succinate; CO2; L-Carnitine; Cu2+; O2; Diacetyl; Deoxyribose; D-Serine; Fe2+; D-Fructose; D-Glucose 1-phosphate; D-Galactose; D-Galactarate; D-Gluconate; D Gluconate; D-Glucarate; D-Glucuronate; Glycerol 3-phosphate; D-Glyceraldehyde; Glycine betaine; Glycogen (n=1500 repeat units) (glc alpha 1,4/6 glc); Glycerol; Hydrogen sulfide; Protoheme; 4-Hydroxyphenylacetate; Hexanoate (n-C6:0); Isobutyrate; Isocitrate; Indole 3 acetaldehyde; L-Idonate; Myo-Inositol; Lactose; L-Lactate; Maltoheptaose; D-Mannose 1-phosphate; Two linked disacharide pentapeptide murein units (uncrosslinked, middle of chain); Two disacharide linked murein units, pentapeptide crosslinked tetrapeptide (A2pm->D-ala) (middle of chain); Two disacharide linked murein units, pentapeptide corsslinked tripeptide (A2pm->A2pm) (middle of chain); Three linked disacharide pentapeptide murein units (uncrosslinked, middle of chain); Three disacharide linked murein units (pentapeptide crosslinked tetrapeptide (A2pm->D-ala) tetrapeptide corsslinked tetrapeptide (A2pm->D-ala)) (middle of chain); Melibiose; L-Methionine; L Methionine S oxide; D-Mannitol; Undecaprenyl-diphospho-N-acetylmuramoyl-(N-acetylglucosamine)-L-ala-D-glu-meso-2,6-diaminopimeloyl-D-ala-D-ala; Undecaprenyl diphosphate; NMN; UMP; Uridine; Undecaprenyl diphosphate galactose-rhamnose-mannose-abequose-acetyl; Phenylacetaldehyde; (R)-Pantothenate; Propanal; Putrescine; Sulfate; Urea; D-Ribose; Salmochelin-S4-Fe-III; Salmochelin-S4; Shikimate; Sulfur; Thiamin; Trehalose; Tetradecenoate (n-C14:1); Uracil.

Boundary reactions, cytosol, leaves the system: 5'-deoxyribose.